Nicotinate and nicotinamide metabolism in unclassified Porphyromonas (metagenomic species pangenome msp_1600)
Subsystem of Gut microbiome atlas model msp_1600, a genome-scale metabolic model of unclassified Porphyromonas (metagenomic species pangenome msp_1600). It holds 16 reactions.
The model file names no subsystems; reactions are grouped by the subsystem or pathway that their identifiers have in BiGG, VMH, KEGG or MetaCyc, so a group may be only a fragment of its pathway.

1. NAD+ phosphohydrolase, EC 3.6.1.22, 3.6.1.9
   H2O + NAD -> AMP + Nicotinamide ribonucleotide  (cytosol)

2. ATP:nicotinamide-nucleotide adenylyltransferase, EC 2.7.7.1, 2.7.7.18
   ATP + Nicotinamide ribonucleotide <-> NAD + PPi  (cytosol)

3. Nicotinamide-D-ribonucleotide amidohydrolase, EC 3.5.1.42
   H2O + Nicotinamide ribonucleotide -> NH3 + Nicotinate ribonucleotide  (cytosol)

4. ATP:nicotinamide-nucleotide adenylyltransferase, EC 2.7.7.1, 2.7.7.18
   ATP + Nicotinate ribonucleotide <-> PPi + Deamido-NAD  (cytosol)

5. Deamido-NAD+:L-glutamine amido-ligase (AMP-forming), EC 6.3.5.1
   H2O + ATP + L-Glutamine + Deamido-NAD -> NAD + PPi + AMP + L-Glutamate  (cytosol)

6. Deamino-NAD+ nucleotidohydrolase, EC 3.6.1.9, 3.6.1.22
   H2O + Deamido-NAD -> AMP + Nicotinate ribonucleotide  (cytosol)

7. Nicotinate D-ribonucleotide phosphohydrolase, EC 3.1.3.5
   H2O + Nicotinate ribonucleotide -> Phosphate + H+ + Nicotinate D-ribonucleoside  (cytosol)

8. Nicotinate D-ribonucleoside:orthophosphate ribosyltransferase, EC 2.4.2.1
   Phosphate + Nicotinate D-ribonucleoside <-> Niacin + Ribose 1-phosphate  (cytosol)

9. N-Ribosylnicotinamide:orthophosphate ribosyltransferase, EC 2.4.2.1
   Phosphate + N-Ribosylnicotinamide <-> Nicotinamide + Ribose 1-phosphate  (cytosol)

10. Nicotinate-nucleotide:pyrophosphate phosphoribosyltransferase, EC 2.4.2.19
   CO2 + PPi + Nicotinate ribonucleotide <-> 2 H+ + PRPP + Quinolinate  (cytosol)

11. Nicotinamide ribonucleotide phosphohydrolase, EC 3.1.3.5
   H2O + Nicotinamide ribonucleotide -> Phosphate + H+ + N-Ribosylnicotinamide  (cytosol)

12. N-Ribosylnicotinamide ribohydrolase, EC 3.2.2.1
   H2O + N-Ribosylnicotinamide -> H+ + D-Ribose + Nicotinamide  (cytosol)

13. ATP:NAD+ 2'-phosphotransferase, EC 2.7.1.23
   ATP + NAD -> NADP + ADP  (cytosol)

14. NADPH:NAD+ oxidoreductase (B-specific), EC 1.6.1.1, 1.6.1.2
   NAD + NADPH <-> NADH + NADP  (cytosol)

15. L-aspartate oxidase, EC 1.4.3.16
   O2 + L-Aspartate -> H2O2 + H+ + Iminoaspartate  (cytosol)

16. quinolinate synthase, EC 2.5.1.72
   Glycerone-phosphate + Iminoaspartate -> 2 H2O + Phosphate + H+ + Quinolinate  (cytosol)